Organism: Pomatostomus ruficeps. Proteins placed by automatic annotation (unreviewed entries).

Sub-pathway: XMP from IMP
Step 1 of 1: IMP dehydrogenase (EC 1.1.1.205). Genes: Impdh2 (POSRUF_R04101, A0A7L2T6A4), Impdh1a (POSRUF_R13577, A0A7L2T741)
  IMP + NAD(+) + H2O = XMP + NADH + H(+) [RHEA:11708]

Pathway: XMP biosynthesis via de novo pathway (purine metabolism) in Pomatostomus ruficeps.
